MapMan bin: RNA processing > mRNA silencing > miRNA pathway > miRNA recruiting factor (AGO1/AGO10)
Species: Oropetium thomaeum
Database: MapMan bin assignment (PLAZA 5.0)
Identifier: 16.9.2.7
Parent bin: RNA processing > mRNA silencing > miRNA pathway

Genes assigned to this bin (4):
Ot_Chr2_g17531 Ot_Chr6_g01399 Ot_Un1_g16452 Ot_Chr5_g15234
